Organism: Tripterygium wilfordii
Source: MapMan bin assignment (PLAZA 5.0)

Genes assigned to this bin (7):
TWI73G0666, TWI53G0243, TWI59G0827, TWI75G1839, TWI09G1497, TWI77G0832, TWI60G0235

MapMan bin: Protein modification > phosphorylation > protein kinase (ULK)
Identifier: 18.4.17
Parent bin: Protein modification > phosphorylation
